RNA biosynthesis > RNA polymerase II-dependent transcription > transcription co-activation > TFIId complex > component SPT3/TAF13
Manihot esculenta, MapMan bin assignment (MapMan store resource 540)

Identifier: 15.3.4.2.8
Parent bin: RNA biosynthesis > RNA polymerase II-dependent transcription > transcription co-activation > TFIId complex

Genes assigned to this bin (1):
- LOC110605492 (transcription initiation factor TFIID subunit 13)
